Pathway: Autophagy - animal - Bison bison bison (American bison)
KEGG pathway bbis04140
Organism: Bison bison bison (American bison) (Eukaryotes > Animals > Mammals > Artiodactyla)
The steps and any description are KEGG's general ones. This genome's genes are matched to them by orthology.
Class: Cellular Processes > Transport and catabolism

Autophagy (or macroautophagy) is a cellular catabolic pathway involving in protein degradation, organelle turnover, and non-selective breakdown of cytoplasmic components, which is evolutionarily conserved among eukaryotes and exquisitely regulated. This progress initiates with production of the autophagosome, a double-membrane intracellular structure of reticular origin that engulfs cytoplasmic contents and ultimately fuses with lysosomes for cargo degradation. Autophagy is regulated in response to extra- or intracellular stress and signals such as starvation, growth factor deprivation and ER stress. Constitutive level of autophagy plays an important role in cellular homeostasis and maintains quality control of essential cellular components.

## Interactions and regulation (reference wiring, genes placed by orthology)
* Key: -> activation, -| inhibition, => induced expression, =| repressed expression, --- binding, -+- dissociation, ..> indirect effect, -/- lost interaction, ... state change.
* IGF1R -> IRS1 group (IRS1, IRS2, IRS4, 104987149 [IRS3])
* IGF1R -> HRAS group (HRAS, KRAS, NRAS, MRAS, RRAS2) (indirect effect)
* IRS1 group -> PIK3CD group (PIK3CD, PIK3CA, PIK3CB, PIK3R3, PIK3R1, 104992716 [PIK3R1_2_3])
* PIK3CD group -> Phosphatidylinositol-3,4,5-trisphosphate (phosphorylation)
* Phosphatidylinositol-3,4,5-trisphosphate -> PDPK1
* PDPK1 -> AKT2 group (AKT2, 104986245 [AKT], 104989637 [AKT], 105003597 [AKT]) (phosphorylation)
* AKT2 group -| the complex of 104985533 [TSC2] + TSC1 (phosphorylation)
* the complex of 104985533 [TSC2] + TSC1 -| RHEB
* RHEB -> the complex of RPTOR + DEPTOR + MTOR + AKT1S1 + MLST8
* the complex of RPTOR + DEPTOR + MTOR + AKT1S1 + MLST8 -> IGBP1; RPS6KB2/RPS6KB1
* the complex of RPTOR + DEPTOR + MTOR + AKT1S1 + MLST8 -| ULK1/ULK2; ATG13 (phosphorylation)
* RPS6KB2/RPS6KB1 -| IRS1 group (indirect effect)
* IGBP1 -> PPP2CB/PPP2CA/104995460 [PPP2C]
* PPP2CB/PPP2CA/104995460 [PPP2C] -| ULK1/ULK2 (dephosphorylation)
* ULK1/ULK2 -> ATG2A/ATG2B; RB1CC1; ATG13; BECN1/104986246 [BECN]; AMBRA1; SMCR8 (phosphorylation)
* ULK1/ULK2 -> ATG14
* ULK1/ULK2 --- ATG101
* ATG13 -> ATG9B/ATG9A; ATG14; VMP1
* ATG13 --- RB1CC1; ATG101
* RB1CC1 -> ATG16L1/ATG16L2
* VMP1 -> BECN1/104986246 [BECN]
* BECN1/104986246 [BECN] -> NRBF2; PIK3C3
* NRBF2 -> PIK3C3
* PIK3C3 -> 1-Phosphatidyl-D-myo-inositol (phosphorylation)
* ATG14 -> NRBF2
* ATG14 --- BECN1/104986246 [BECN]
* ATG2A/ATG2B --- WIPI2 group (WIPI2, WIPI1, WDR45, WDR45B)
* WIPI2 group -> ATG16L1/ATG16L2
* AMBRA1 -> BECN1/104986246 [BECN] (phosphorylation)
* AMBRA1 -> TRAF6
* TRAF6 -> ULK1/ULK2 (ubiquitination)
* HRAS group -> PDPK1 (indirect effect)
* HRAS group -> RAF1
* RAF1 -> MAP2K1/MAP2K2 (phosphorylation)
* MAP2K1/MAP2K2 -> MAPK3/104995620 [ERK] (phosphorylation)
* MAPK3/104995620 [ERK] -> the complex of 104985533 [TSC2] + TSC1 (phosphorylation)
* PTEN -| Phosphatidylinositol-3,4,5-trisphosphate (dephosphorylation)
* DEPTOR -| MTOR
* the complex of TBK1 + TANK -> SMCR8 (phosphorylation)
* the complex of C9orf72 + WDR41 + SMCR8 -> RAB8A
* RAB8A --- GDP
* RAB8A --- GTP
* RAB8A -> SQSTM1
* RAB1A -> C9orf72
* C9orf72 --- ULK1/ULK2; ATG13; RB1CC1
* HIF1A -> DDIT4; BNIP3 (indirect effect)
* BNIP3 -| RHEB; the complex of BCL2 + BCL2L1/104980990 [BCL2L1]
* the complex of BCL2 + BCL2L1/104980990 [BCL2L1] -| BECN1/104986246 [BECN]
* DDIT4 -> the complex of 104985533 [TSC2] + TSC1
* PRKCD -> MAPK9/MAPK10/MAPK8
* MAPK9/MAPK10/MAPK8 -| the complex of BCL2 + BCL2L1/104980990 [BCL2L1] (phosphorylation)
* the complex of RRAGA/105000002 [RRAGA_B]/105002895 [RRAGA_B] + RRAGD/RRAGC/104987167 [RRAGC_D] -> the complex of RPTOR + DEPTOR + MTOR + AKT1S1 + MLST8
* MLST8 --- MTOR
* CAMKK2 -> PRKAA1/PRKAA2 (phosphorylation)
* PRKAA1/PRKAA2 -> the complex of 104985533 [TSC2] + TSC1 (phosphorylation)
* PRKAA1/PRKAA2 -| RPTOR (phosphorylation)
* RPTOR --- MTOR
* MAP3K7 -> PRKAA1/PRKAA2 (phosphorylation)
* PRKACA/PRKACB -| PRKAA1/PRKAA2; ULK1/ULK2; ATG13; GABARAP group (GABARAP, GABARAPL2, GABARAPL1, MAP1LC3C, MAP1LC3B, MAP1LC3A, 104997113 [MAP1LC]) (phosphorylation)
* PRKACA/PRKACB -> AKT1S1 (phosphorylation)
* AKT1S1 -| MTOR; RPTOR
* ITPR1 -| BECN1/104986246 [BECN]
* TP53INP2 -> VMP1; GABARAP group
* STX17 -> ATG14
* SUPT20H -> ATG9B/ATG9A
* SH3GLB1 -> UVRAG; ATG9B/ATG9A
* UVRAG -| ATG14 (indirect effect)
* UVRAG -> RUBCN; BECN1/104986246 [BECN]
* RUBCN -| PIK3C3 (indirect effect)
* PRAP1 -> STK11 (indirect effect)
* STK11 -> PRKAA1/PRKAA2 (phosphorylation)
* ERN1 -> MAPK9/MAPK10/MAPK8 (indirect effect)
* EIF2AK3 phosphorylates EIF2S1
* EIF2AK4 phosphorylates EIF2S1
* DAPK3/DAPK1/DAPK2 -> BECN1/104986246 [BECN] (phosphorylation)
* BAD -| the complex of BCL2 + BCL2L1/104980990 [BCL2L1]
* HMGB1/104981792 [HMGB1] -> BECN1/104986246 [BECN]
* PIK3R4 -> PIK3C3
* MTMR3/MTMR4 -| 1-Phosphatidyl-1D-myo-inositol 3-phosphate (dephosphorylation)
* 1-Phosphatidyl-1D-myo-inositol 3-phosphate -> WIPI2 group; ZFYVE1
* MTMR14 -| 1-Phosphatidyl-1D-myo-inositol 3-phosphate (dephosphorylation)
* ATG7 -> ATG12; GABARAP group
* ATG12 --- ATG5
* ATG10 -> ATG12
* ATG16L1/ATG16L2 --- the complex of ATG5 + ATG12
* RAB33B -> ATG16L1/ATG16L2
* the complex of ATG12 + ATG5 + ATG16L1/ATG16L2 -> ATG3
* the complex of ATG12 + ATG5 + ATG16L1/ATG16L2 -> GABARAP group (indirect effect)
* ATG3 -> GABARAP group
* PRKCQ -> GABARAP group (indirect effect)
* ATG4D/ATG4B/ATG4C -> GABARAP group
* CFLAR -| ATG3
* Phosphatidylethanolamine --- GABARAP group
* GABARAP group --- SQSTM1 group (SQSTM1, NBR1, OPTN, CALCOCO2, TAX1BP1, WDFY3)
* SQSTM1 group --- UBA52 group (UBA52, RPS27A, UBC, UBB, 105003706 [RP-L40e])
* STX17 --- SNAP29
* SNAP29 --- VAMP8
* YKT6 --- SNAP29
* SNAP29 --- STX7
* GABARAP group --- EPG5; PLEKHM1; VPS11 group (VPS11, VPS16, VPS18, VPS33A, VPS39, VPS41); BIRC6; GORASP1/GORASP2
* EPG5 --- RAB7A/RAB7B
* GORASP1/GORASP2 --- LAMP1/LAMP2
* VPS11 group --- RAB7A/RAB7B
* PLEKHM1 --- RAB7A/RAB7B

## Genes
* DAPK3 (104979673): death-associated protein kinase 3 [K08803; EC 2.7.11.1]
* MAP2K2 (104979900): dual specificity mitogen-activated protein kinase kinase 2 [K04369; EC 2.7.12.2]
* ATG4D (104979958): cysteine protease ATG4D [K08342; EC 3.4.22.-]
* MTMR3 (104980136): myotubularin-related protein 3 isoform X1 [K18082; EC 3.1.3.48, 3.1.3.64, 3.1.3.95]
* YKT6 (104980378): synaptobrevin homolog YKT6 [K08516]
* VPS41 (104980404): vacuolar protein sorting-associated protein 41 homolog isoform X1 [K20184]
* BIRC6 (104980946): baculoviral IAP repeat-containing protein 6 isoform X1 [K10586; EC 2.3.2.23]
* 104980990: bcl-2-like protein 1 [K04570]
* RAB33B (104981280): ras-related protein Rab-33B isoform X1 [K07920]
* VPS11 (104981384): vacuolar protein sorting-associated protein 11 homolog isoform X1 [K20179]
* RRAS2 (104981453): ras-related protein R-Ras2 [K07830]
* MAPK9 (104981526): mitogen-activated protein kinase 9 isoform X1 [K04440; EC 2.7.11.24]
* SQSTM1 (104981529): sequestosome-1 [K14381]
* NRAS (104981582): GTPase NRas [K07828]
* 104981792: LOW QUALITY PROTEIN: high mobility group protein B1-like [K10802]
* WDR45 (104982196): WD repeat domain phosphoinositide-interacting protein 4 [K22991]
* LAMP1 (104982200): LOW QUALITY PROTEIN: lysosome-associated membrane glycoprotein 1 [K06528]
* IRS2 (104982211): insulin receptor substrate 2 [K07187]
* TRAF6 (104982477): TNF receptor-associated factor 6 [K03175; EC 2.3.2.27]
* LAMP2 (104982793): lysosome-associated membrane glycoprotein 2 isoform X1 [K06528]
* SNAP29 (104982910): synaptosomal-associated protein 29 [K08509]
* PLEKHM1 (104982958): pleckstrin homology domain-containing family M member 1 [K23282]
* IRS4 (104983354): insulin receptor substrate 4 [K17446]
* ATG4B (104983460): cysteine protease ATG4B [K08342; EC 3.4.22.-]
* ATG4C (104984242): cysteine protease ATG4C isoform X1 [K08342; EC 3.4.22.-]
* EIF2AK3 (104984424): eukaryotic translation initiation factor 2-alpha kinase 3 [K08860; EC 2.7.11.1]
* RUBCN (104984536): run domain Beclin-1 interacting and cysteine-rich containing protein isoform X1 [K19330]
* MAP2K1 (104984678): dual specificity mitogen-activated protein kinase kinase 1 isoform X1 [K04368; EC 2.7.12.2]
* RRAGD (104984780): ras-related GTP-binding protein D isoform X1 [K16186]
* MAP3K7 (104984790): mitogen-activated protein kinase kinase kinase 7 isoform X1 [K04427; EC 2.7.11.25]
* MLST8 (104985059): target of rapamycin complex subunit LST8 isoform X1 [K08266]
* GORASP1 (104985360): Golgi reassembly-stacking protein 1 [K26797]
* SUPT20H (104985452): transcription factor SPT20 homolog isoform X1 [K21245]
* 104985533: tuberous sclerosis 2 [K07207]
* HMGB1 (104985650): high mobility group protein B1 [K10802]
* CTSV (104985708): cathepsin L2 [K01365; EC 3.4.22.15]
* 104985727: cathepsin L1-like [K01365; EC 3.4.22.15]
* DAPK1 (104985728): death-associated protein kinase 1 [K08803; EC 2.7.11.1]
* VPS16 (104986075): vacuolar protein sorting-associated protein 16 homolog [K20180]
* MAP1LC3C (104986209): microtubule-associated proteins 1A/1B light chain 3C [K10435]
* 104986245: RAC-gamma serine/threonine-protein kinase-like [K04456; EC 2.7.11.1]
* 104986246: beclin [K08334]
* IRS1 (104986454): insulin receptor substrate 1 [K16172]
* MAPK3 (104986748): mitogen-activated protein kinase 3 [K04371; EC 2.7.11.24]
* RPS6KB2 (104986966): ribosomal protein S6 kinase beta-2 [K04688; EC 2.7.11.1]
* 104987149: insulin receptor substrate 3 [K17445]
* 104987167: Ras-related GTP-binding protein C/D [K16186]
* BAD (104987190): LOW QUALITY PROTEIN: bcl2-associated agonist of cell death [K02158]
* ATG2A (104987201): autophagy-related protein 2 homolog A [K17906]
* PTEN (104987508): phosphatidylinositol 3,4,5-trisphosphate 3-phosphatase and dual-specificity protein phosphatase PTEN isoform X1 [K01110; EC 3.1.3.16, 3.1.3.48, 3.1.3.67]
* PPP2CB (104987748): serine/threonine-protein phosphatase 2A catalytic subunit beta isoform isoform X1 [K04382; EC 3.1.3.16]
* RB1CC1 (104987864): RB1-inducible coiled-coil protein 1 isoform X1 [K17589]
* STX7 (104988383): syntaxin-7 [K08488]
* DAPK2 (104988771): death-associated protein kinase 2 isoform X1 [K08803; EC 2.7.11.1]
* CTSB (104988812): cathepsin B isoform X1 [K01363; EC 3.4.22.1]
* PDPK1 (104988870): 3-phosphoinositide-dependent protein kinase 1 isoform X1 [K06276; EC 2.7.11.1]
* ATG16L1 (104989529): autophagy-related protein 16-1 isoform X1 [K17890]
* UBC (104989568): polyubiquitin-C [K08770]
* VPS33A (104989601): vacuolar protein sorting-associated protein 33A [K20182]
* 104989637: RAC-alpha serine/threonine-protein kinase-like [K04456; EC 2.7.11.1]
* CAMKK2 (104989679): calcium/calmodulin-dependent protein kinase kinase 2 [K07359; EC 2.7.11.17]
* TBK1 (104989798): serine/threonine-protein kinase TBK1 [K05410; EC 2.7.11.10]
* RPS27A (104989863): ubiquitin-40S ribosomal protein S27a [K02977]
* BCL2L1 (104989915): bcl-2-like protein 1 [K04570]
* EPG5 (104990107): ectopic P granules protein 5 homolog [K23883]
* MTMR14 (104990124): myotubularin-related protein 14 isoform X1 [K18086; EC 3.1.3.64, 3.1.3.95]
* ATG13 (104990339): autophagy-related protein 13 isoform X1 [K08331]
* AMBRA1 (104990387): activating molecule in BECN1-regulated autophagy protein 1 [K17985]
* NBR1 (104990404): next to BRCA1 gene 1 protein isoform X1 [K17987]
* BECN1 (104990423): beclin-1 [K08334]
* CALCOCO2 (104990590): calcium-binding and coiled-coil domain-containing protein 2 isoform X1 [K21348]
* SMCR8 (104990669): smith-Magenis syndrome chromosomal region candidate gene 8 protein [K23611]
* ULK2 (104990680): serine/threonine-protein kinase ULK2 isoform X1 [K08269; EC 2.7.11.1]
* UBB (104990691): polyubiquitin-B [K08770]
* IGBP1 (104991184): immunoglobulin-binding protein 1 [K17606]
* GORASP2 (104991368): Golgi reassembly-stacking protein 2 [K26797]
* ITPR1 (104991589): inositol 1,4,5-trisphosphate receptor type 1 [K04958]
* PPP2CA (104991861): serine/threonine-protein phosphatase 2A catalytic subunit alpha isoform [K04382; EC 3.1.3.16]
* STK11 (104991948): serine/threonine-protein kinase STK11 [K07298; EC 2.7.11.1]
* CTSD (104992248): cathepsin D [K01379; EC 3.4.23.5]
* RAB8A (104992643): ras-related protein Rab-8A [K07901]
* 104992716: phosphoinositide-3-kinase regulatory subunit alpha/beta/delta [K02649]
* WIPI2 (104992811): WD repeat domain phosphoinositide-interacting protein 2 [K17908]
* IGF1R (104992840): LOW QUALITY PROTEIN: insulin-like growth factor 1 receptor [K05087; EC 2.7.10.1]
* MAPK10 (104992939): mitogen-activated protein kinase 10 isoform X1 [K04440; EC 2.7.11.24]
* WDFY3 (104992950): WD repeat and FYVE domain-containing protein 3 [K22262]
* DEPTOR (104993113): DEP domain-containing mTOR-interacting protein [K20402]
* PIK3C3 (104993281): phosphatidylinositol 3-kinase catalytic subunit type 3 isoform X1 [K00914; EC 2.7.1.137]
* EIF2S1 (104993460): eukaryotic translation initiation factor 2 subunit 1 [K03237]
* STX17 (104993677): syntaxin-17 isoform X1 [K08491]
* UBA52 (104993867): ubiquitin-60S ribosomal protein L40 [K02927]
* GABARAP (104993929): gamma-aminobutyric acid receptor-associated protein [K08341]
* UVRAG (104994094): UV radiation resistance-associated gene protein [K21249]
* WDR41 (104994150): WD repeat-containing protein 41 isoform X1 [K23610]
* HIF1A (104994167): hypoxia-inducible factor 1-alpha isoform X1 [K08268]
* ATG14 (104994208): beclin 1-associated autophagy-related key regulator [K17889]
* PIK3R3 (104994333): phosphatidylinositol 3-kinase regulatory subunit gamma isoform X1 [K02649]
* EIF2AK4 (104994398): eukaryotic translation initiation factor 2-alpha kinase 4 isoform X1 [K16196; EC 2.7.11.1]
* VPS18 (104994421): vacuolar protein sorting-associated protein 18 homolog [K20181]
* VPS39 (104994442): vam6/Vps39-like protein [K20183]
* AKT2 (104995356): RAC-beta serine/threonine-protein kinase [K04456; EC 2.7.11.1]
* 104995460: serine/threonine-protein phosphatase 2A catalytic subunit beta isoform [K04382; EC 3.1.3.16]
* ATG16L2 (104995575): LOW QUALITY PROTEIN: autophagy-related protein 16-2 [K20868]
* 104995620: mitogen-activated protein kinase 1 [K04371; EC 2.7.11.24]
* AKT1S1 (104995737): proline-rich AKT1 substrate 1 [K16184]
* MTOR (104995846): serine/threonine-protein kinase mTOR [K07203; EC 2.7.11.1]
* PIK3CD (104996058): phosphatidylinositol 4,5-bisphosphate 3-kinase catalytic subunit delta isoform [K00922; EC 2.7.1.153]
* MAP1LC3B (104996554): microtubule-associated proteins 1A/1B light chain 3B [K10435]
* GABARAPL2 (104996574): gamma-aminobutyric acid receptor-associated protein-like 2 [K08341]
* ATG2B (104996976): autophagy-related protein 2 homolog B [K17906]
* 104997113: microtubule-associated protein 1 light chain [K10435]
* PRKCD (104997117): protein kinase C delta type isoform X1 [K06068; EC 2.7.11.13]
* DDIT4 (104997486): DNA damage-inducible transcript 4 protein [K08270]
* ULK1 (104997628): LOW QUALITY PROTEIN: serine/threonine-protein kinase ULK1 [K21357; EC 2.7.11.1]
* ATG3 (104997824): ubiquitin-like-conjugating enzyme ATG3 [K08343]
* PRKCQ (104998130): protein kinase C theta type [K18052; EC 2.7.11.13]
* C9orf72 (104998259): guanine nucleotide exchange protein C9orf72 [K23609]
* PIK3R1 (104998445): phosphatidylinositol 3-kinase regulatory subunit alpha isoform X1 [K02649]
* PRKAA1 (104998527): 5'-AMP-activated protein kinase catalytic subunit alpha-1 isoform X1 [K07198; EC 2.7.11.31]
* RAB7B (104998816): ras-related protein Rab-7b [K07898]
* MAPK8 (104998999): mitogen-activated protein kinase 8 isoform X1 [K04440; EC 2.7.11.24]
* BCL2 (104999231): apoptosis regulator Bcl-2 isoform X1 [K02161]
* TP53INP2 (104999331): tumor protein p53-inducible nuclear protein 2 isoform X1 [K21247]
* MAP1LC3A (104999438): microtubule-associated proteins 1A/1B light chain 3A [K10435]
* TAX1BP1 (104999799): tax1-binding protein 1 [K21347]
* PRKACA (104999887): cAMP-dependent protein kinase catalytic subunit alpha [K04345; EC 2.7.11.11]
* PIK3CA (104999978): phosphatidylinositol 4,5-bisphosphate 3-kinase catalytic subunit alpha isoform [K00922; EC 2.7.1.153]
* 105000002: Ras-related GTP-binding protein A/B [K16185]
* ZFYVE1 (105000144): zinc finger FYVE domain-containing protein 1 [K17603]
* PRKAA2 (105000165): 5'-AMP-activated protein kinase catalytic subunit alpha-2 isoform X1 [K07198; EC 2.7.11.31]
* KRAS (105000225): GTPase KRas isoform X1 [K07827]
* RPTOR (105000418): regulatory-associated protein of mTOR isoform X1 [K07204]
* WDR45B (105000467): WD repeat domain phosphoinositide-interacting protein 3 [K22991]
* ERN1 (105000492): serine/threonine-protein kinase/endoribonuclease IRE1 [K08852; EC 2.7.11.1, 3.1.26.-]
* WIPI1 (105000527): WD repeat domain phosphoinositide-interacting protein 1 [K17908]
* ATG5 (105000685): autophagy protein 5 isoform X1 [K08339]
* PIK3R4 (105000745): phosphoinositide 3-kinase regulatory subunit 4 isoform X1 [K08333; EC 2.7.11.1]
* TSC1 (105000870): hamartin [K07206]
* RRAGA (105000948): ras-related GTP-binding protein A [K16185]
* RHEB (105001181): GTP-binding protein Rheb [K07208]
* ATG9B (105001190): autophagy-related protein 9B [K17907]
* NRBF2 (105001232): nuclear receptor-binding factor 2 isoform X1 [K21246]
* PRAP1 (105001350): proline-rich acidic protein 1 [K21250]
* ATG101 (105001537): autophagy-related protein 101 [K19730]
* RAB7A (105001629): ras-related protein Rab-7a [K07897; EC 3.6.5.2]
* PIK3CB (105001799): phosphatidylinositol 4,5-bisphosphate 3-kinase catalytic subunit beta isoform [K00922; EC 2.7.1.153]
* MRAS (105001805): ras-related protein M-Ras [K07831]
* GABARAPL1 (105002133): gamma-aminobutyric acid receptor-associated protein-like 1 [K08341]
* TANK (105002394): TRAF family member-associated NF-kappa-B activator isoform X1 [K12650]
* BNIP3 (105002506): BCL2/adenovirus E1B 19 kDa protein-interacting protein 3 [K15464]
* 105002895: Ras-related GTP-binding protein A/B [K16185]
* OPTN (105003018): optineurin isoform X1 [K19946]
* PRKACB (105003252): cAMP-dependent protein kinase catalytic subunit beta isoform X1 [K04345; EC 2.7.11.11]
* SH3GLB1 (105003286): endophilin-B1 isoform X1 [K11248]
* 105003597: RAC-gamma serine/threonine-protein kinase [K04456; EC 2.7.11.1]
* CFLAR (105003652): CASP8 and FADD-like apoptosis regulator isoform X1 [K04724]
* HRAS (105003692): GTPase HRas [K02833]
* 105003706: ubiquitin-like [K02927]
* ATG9A (105003787): autophagy-related protein 9A isoform X1 [K17907]
* RPS6KB1 (105004076): ribosomal protein S6 kinase beta-1 isoform X1 [K04688; EC 2.7.11.1]
* VMP1 (105004082): vacuole membrane protein 1 [K21248]
* MTMR4 (105004103): LOW QUALITY PROTEIN: myotubularin-related protein 4 [K18082; EC 3.1.3.48, 3.1.3.64, 3.1.3.95]
* ATG12 (105004469): ubiquitin-like protein ATG12 [K08336]
* VAMP8 (105004560): vesicle-associated membrane protein 8 [K08512]
* ATG7 (105004727): ubiquitin-like modifier-activating enzyme ATG7 isoform X1 [K08337]
* RAF1 (105004742): RAF proto-oncogene serine/threonine-protein kinase [K04366; EC 2.7.11.1]
* RRAGC (105004997): ras-related GTP-binding protein C [K16186]
* RAB1A (105005350): ras-related protein Rab-1A [K07874]
* ATG10 (105005394): ubiquitin-like-conjugating enzyme ATG10 [K17888]

## Compounds on the reference map, across all species
GDP; GTP; Phosphatidylethanolamine; 1-Phosphatidyl-D-myo-inositol; 1-Phosphatidyl-1D-myo-inositol 3-phosphate; Phosphatidylinositol-3,4,5-trisphosphate

## Related pathways
* MAPK signaling pathway; Protein processing in endoplasmic reticulum; Lysosome; mTOR signaling pathway; AMPK signaling pathway; Insulin signaling pathway
